# D-Amino acid metabolism - Acidithiobacillus ferrianus
KEGG pathway afh00470
Organism: Acidithiobacillus ferrianus (Prokaryotes > Bacteria > other Pseudomonadota > Acidithiobacillus)
Projected from a reference pathway through KEGG orthologs, so not all of it need apply to this organism.
Only part of this genome's gene assignments is listed here.
Class: Metabolism > Metabolism of other amino acids

Reactions:
- L-Alanine <=> D-Alanine (R00401, EC 5.1.1.1). Catalysed by alanine racemase: alr (GL267_013665).
- D-Glutamate => UDP-N-acetylmuramoyl-L-alanyl-D-glutamate. ATP + UDP-N-acetylmuramoyl-L-alanine + D-Glutamate <=> ADP + Orthophosphate + UDP-N-acetylmuramoyl-L-alanyl-D-glutamate (R02783, EC 6.3.2.9). Catalysed by UDP-N-acetylmuramoylalanine--D-glutamate ligase: murD (GL267_013425).
- L-Glutamate <=> D-Glutamate (R00260, EC 5.1.1.3). Catalysed by glutamate racemase: murI (GL267_013780).
- LL-2,6-Diaminoheptanedioate <=> meso-2,6-Diaminoheptanedioate (R02735, EC 5.1.1.7). Catalysed by diaminopimelate epimerase: dapF (GL267_001575).
- meso-2,6-Diaminoheptanedioate => L-Lysine. meso-2,6-Diaminoheptanedioate <=> L-Lysine + CO2 (R00451, EC 4.1.1.20). Catalysed by diaminopimelate decarboxylase: lysA (GL267_015035).
